# Sme2.5_00298.1_g00007.1 targets (part 2 of 3)

Organism: Solanum melongena
Source: PlantRegMap
Method: promoter scan with the factor's binding motif, no further support

Genes with the motif in their promoter, continued:
Sme2.5_02104.1_g00008.1, Sme2.5_02113.1_g00001.1, Sme2.5_02115.1_g00005.1, Sme2.5_02115.1_g00006.1, Sme2.5_02116.1_g00003.1, Sme2.5_02120.1_g00002.1, Sme2.5_02121.1_g00002.1, Sme2.5_02121.1_g00003.1, Sme2.5_02121.1_g00004.1, Sme2.5_02126.1_g00001.1, Sme2.5_02129.1_g00001.1, Sme2.5_02131.1_g00001.1, Sme2.5_02135.1_g00001.1, Sme2.5_02135.1_g00002.1, Sme2.5_02139.1_g00008.1, Sme2.5_02143.1_g00004.1, Sme2.5_02148.1_g00009.1, Sme2.5_02149.1_g00009.1, Sme2.5_02150.1_g00007.1, Sme2.5_02151.1_g00001.1, Sme2.5_02151.1_g00013.1, Sme2.5_02153.1_g00015.1, Sme2.5_02156.1_g00003.1, Sme2.5_02168.1_g00002.1, Sme2.5_02168.1_g00003.1,
Sme2.5_02169.1_g00006.1, Sme2.5_02170.1_g00006.1, Sme2.5_02175.1_g00005.1, Sme2.5_02177.1_g00006.1, Sme2.5_02182.1_g00002.1, Sme2.5_02183.1_g00003.1, Sme2.5_02188.1_g00002.1, Sme2.5_02192.1_g00008.1, Sme2.5_02194.1_g00006.1, Sme2.5_02200.1_g00001.1, Sme2.5_02202.1_g00004.1, Sme2.5_02204.1_g00007.1, Sme2.5_02206.1_g00009.1, Sme2.5_02207.1_g00001.1, Sme2.5_02218.1_g00007.1, Sme2.5_02219.1_g00006.1, Sme2.5_02224.1_g00005.1, Sme2.5_02225.1_g00001.1, Sme2.5_02228.1_g00008.1, Sme2.5_02229.1_g00006.1, Sme2.5_02233.1_g00010.1, Sme2.5_02234.1_g00005.1, Sme2.5_02244.1_g00004.1, Sme2.5_02247.1_g00004.1, Sme2.5_02248.1_g00001.1,
Sme2.5_02267.1_g00001.1, Sme2.5_02267.1_g00002.1, Sme2.5_02268.1_g00002.1, Sme2.5_02275.1_g00001.1, Sme2.5_02276.1_g00002.1, Sme2.5_02280.1_g00004.1, Sme2.5_02287.1_g00004.1, Sme2.5_02290.1_g00005.1, Sme2.5_02295.1_g00011.1, Sme2.5_02295.1_g00016.1, Sme2.5_02298.1_g00003.1, Sme2.5_02300.1_g00007.1, Sme2.5_02301.1_g00003.1, Sme2.5_02309.1_g00001.1, Sme2.5_02310.1_g00010.1, Sme2.5_02314.1_g00001.1, Sme2.5_02316.1_g00004.1, Sme2.5_02330.1_g00009.1, Sme2.5_02337.1_g00004.1, Sme2.5_02341.1_g00002.1, Sme2.5_02344.1_g00006.1, Sme2.5_02345.1_g00006.1, Sme2.5_02347.1_g00007.1, Sme2.5_02350.1_g00007.1, Sme2.5_02351.1_g00005.1,
Sme2.5_02355.1_g00001.1, Sme2.5_02365.1_g00002.1, Sme2.5_02366.1_g00002.1, Sme2.5_02369.1_g00007.1, Sme2.5_02374.1_g00001.1, Sme2.5_02374.1_g00002.1, Sme2.5_02376.1_g00007.1, Sme2.5_02378.1_g00005.1, Sme2.5_02379.1_g00003.1, Sme2.5_02389.1_g00005.1, Sme2.5_02393.1_g00001.1, Sme2.5_02393.1_g00005.1, Sme2.5_02396.1_g00003.1, Sme2.5_02398.1_g00002.1, Sme2.5_02398.1_g00008.1, Sme2.5_02401.1_g00004.1, Sme2.5_02412.1_g00003.1, Sme2.5_02417.1_g00003.1, Sme2.5_02418.1_g00005.1, Sme2.5_02418.1_g00010.1, Sme2.5_02420.1_g00007.1, Sme2.5_02420.1_g00012.1, Sme2.5_02424.1_g00006.1, Sme2.5_02435.1_g00007.1, Sme2.5_02440.1_g00007.1,
Sme2.5_02445.1_g00009.1, Sme2.5_02446.1_g00006.1, Sme2.5_02447.1_g00003.1, Sme2.5_02450.1_g00008.1, Sme2.5_02451.1_g00002.1, Sme2.5_02467.1_g00003.1, Sme2.5_02471.1_g00004.1, Sme2.5_02480.1_g00009.1, Sme2.5_02489.1_g00002.1, Sme2.5_02500.1_g00004.1, Sme2.5_02502.1_g00001.1, Sme2.5_02502.1_g00002.1, Sme2.5_02502.1_g00003.1, Sme2.5_02503.1_g00009.1, Sme2.5_02506.1_g00009.1, Sme2.5_02512.1_g00005.1, Sme2.5_02521.1_g00010.1, Sme2.5_02523.1_g00008.1, Sme2.5_02531.1_g00005.1, Sme2.5_02531.1_g00006.1, Sme2.5_02531.1_g00007.1, Sme2.5_02536.1_g00008.1, Sme2.5_02536.1_g00014.1, Sme2.5_02538.1_g00002.1, Sme2.5_02539.1_g00005.1,
Sme2.5_02546.1_g00002.1, Sme2.5_02555.1_g00009.1, Sme2.5_02556.1_g00003.1, Sme2.5_02565.1_g00006.1, Sme2.5_02567.1_g00003.1, Sme2.5_02567.1_g00004.1, Sme2.5_02568.1_g00006.1, Sme2.5_02571.1_g00008.1, Sme2.5_02571.1_g00009.1, Sme2.5_02572.1_g00002.1, Sme2.5_02576.1_g00003.1, Sme2.5_02577.1_g00008.1, Sme2.5_02577.1_g00009.1, Sme2.5_02583.1_g00003.1, Sme2.5_02584.1_g00007.1, Sme2.5_02585.1_g00007.1, Sme2.5_02586.1_g00005.1, Sme2.5_02588.1_g00002.1, Sme2.5_02589.1_g00001.1, Sme2.5_02592.1_g00001.1, Sme2.5_02592.1_g00003.1, Sme2.5_02592.1_g00004.1, Sme2.5_02596.1_g00001.1, Sme2.5_02596.1_g00005.1, Sme2.5_02600.1_g00001.1,
Sme2.5_02610.1_g00005.1, Sme2.5_02611.1_g00001.1, Sme2.5_02617.1_g00003.1, Sme2.5_02621.1_g00011.1, Sme2.5_02622.1_g00012.1, Sme2.5_02625.1_g00007.1, Sme2.5_02627.1_g00001.1, Sme2.5_02629.1_g00005.1, Sme2.5_02633.1_g00005.1, Sme2.5_02633.1_g00007.1, Sme2.5_02633.1_g00010.1, Sme2.5_02633.1_g00011.1, Sme2.5_02653.1_g00005.1, Sme2.5_02661.1_g00005.1, Sme2.5_02664.1_g00008.1, Sme2.5_02669.1_g00006.1, Sme2.5_02670.1_g00007.1, Sme2.5_02671.1_g00007.1, Sme2.5_02674.1_g00002.1, Sme2.5_02675.1_g00002.1, Sme2.5_02677.1_g00010.1, Sme2.5_02679.1_g00002.1, Sme2.5_02680.1_g00004.1, Sme2.5_02687.1_g00004.1, Sme2.5_02688.1_g00003.1,
Sme2.5_02690.1_g00006.1, Sme2.5_02694.1_g00007.1, Sme2.5_02698.1_g00004.1, Sme2.5_02699.1_g00004.1, Sme2.5_02700.1_g00004.1, Sme2.5_02701.1_g00001.1, Sme2.5_02701.1_g00010.1, Sme2.5_02702.1_g00006.1, Sme2.5_02706.1_g00002.1, Sme2.5_02709.1_g00004.1, Sme2.5_02710.1_g00004.1, Sme2.5_02712.1_g00003.1, Sme2.5_02723.1_g00001.1, Sme2.5_02729.1_g00002.1, Sme2.5_02730.1_g00014.1, Sme2.5_02730.1_g00015.1, Sme2.5_02732.1_g00008.1, Sme2.5_02735.1_g00006.1, Sme2.5_02748.1_g00005.1, Sme2.5_02751.1_g00012.1, Sme2.5_02751.1_g00013.1, Sme2.5_02756.1_g00003.1, Sme2.5_02761.1_g00002.1, Sme2.5_02765.1_g00006.1, Sme2.5_02771.1_g00005.1,
Sme2.5_02774.1_g00008.1, Sme2.5_02777.1_g00010.1, Sme2.5_02777.1_g00011.1, Sme2.5_02782.1_g00011.1, Sme2.5_02785.1_g00003.1, Sme2.5_02788.1_g00006.1, Sme2.5_02789.1_g00010.1, Sme2.5_02809.1_g00002.1, Sme2.5_02815.1_g00007.1, Sme2.5_02825.1_g00004.1, Sme2.5_02832.1_g00006.1, Sme2.5_02842.1_g00004.1, Sme2.5_02846.1_g00003.1, Sme2.5_02847.1_g00002.1, Sme2.5_02849.1_g00009.1, Sme2.5_02853.1_g00005.1, Sme2.5_02862.1_g00007.1, Sme2.5_02864.1_g00001.1, Sme2.5_02867.1_g00003.1, Sme2.5_02868.1_g00001.1, Sme2.5_02870.1_g00007.1, Sme2.5_02877.1_g00002.1, Sme2.5_02883.1_g00003.1, Sme2.5_02883.1_g00006.1, Sme2.5_02884.1_g00004.1,
Sme2.5_02896.1_g00003.1, Sme2.5_02897.1_g00008.1, Sme2.5_02898.1_g00008.1, Sme2.5_02903.1_g00004.1, Sme2.5_02907.1_g00002.1, Sme2.5_02909.1_g00007.1, Sme2.5_02912.1_g00002.1, Sme2.5_02917.1_g00002.1, Sme2.5_02921.1_g00009.1, Sme2.5_02924.1_g00003.1, Sme2.5_02927.1_g00011.1, Sme2.5_02936.1_g00003.1, Sme2.5_02944.1_g00002.1, Sme2.5_02950.1_g00001.1, Sme2.5_02951.1_g00007.1, Sme2.5_02954.1_g00004.1, Sme2.5_02954.1_g00005.1, Sme2.5_02960.1_g00007.1, Sme2.5_02961.1_g00001.1, Sme2.5_02961.1_g00004.1, Sme2.5_02962.1_g00002.1, Sme2.5_02969.1_g00004.1, Sme2.5_02969.1_g00005.1, Sme2.5_02990.1_g00002.1, Sme2.5_02995.1_g00002.1,
Sme2.5_02999.1_g00002.1, Sme2.5_03002.1_g00006.1, Sme2.5_03008.1_g00008.1, Sme2.5_03012.1_g00006.1, Sme2.5_03014.1_g00002.1, Sme2.5_03016.1_g00007.1, Sme2.5_03016.1_g00008.1, Sme2.5_03018.1_g00005.1, Sme2.5_03018.1_g00007.1, Sme2.5_03019.1_g00009.1, Sme2.5_03023.1_g00002.1, Sme2.5_03024.1_g00005.1, Sme2.5_03031.1_g00003.1, Sme2.5_03033.1_g00006.1, Sme2.5_03033.1_g00007.1, Sme2.5_03035.1_g00002.1, Sme2.5_03043.1_g00001.1, Sme2.5_03045.1_g00001.1, Sme2.5_03046.1_g00008.1, Sme2.5_03049.1_g00002.1, Sme2.5_03052.1_g00006.1, Sme2.5_03061.1_g00013.1, Sme2.5_03066.1_g00004.1, Sme2.5_03069.1_g00002.1, Sme2.5_03070.1_g00007.1,
Sme2.5_03072.1_g00003.1, Sme2.5_03095.1_g00001.1, Sme2.5_03100.1_g00005.1, Sme2.5_03105.1_g00005.1, Sme2.5_03105.1_g00007.1, Sme2.5_03109.1_g00006.1, Sme2.5_03114.1_g00004.1, Sme2.5_03117.1_g00007.1, Sme2.5_03118.1_g00004.1, Sme2.5_03118.1_g00005.1, Sme2.5_03122.1_g00007.1, Sme2.5_03130.1_g00004.1, Sme2.5_03132.1_g00001.1, Sme2.5_03137.1_g00001.1, Sme2.5_03137.1_g00008.1, Sme2.5_03143.1_g00004.1, Sme2.5_03147.1_g00003.1, Sme2.5_03152.1_g00002.1, Sme2.5_03158.1_g00003.1, Sme2.5_03164.1_g00005.1, Sme2.5_03165.1_g00002.1, Sme2.5_03168.1_g00001.1, Sme2.5_03169.1_g00003.1, Sme2.5_03173.1_g00002.1, Sme2.5_03176.1_g00009.1,
Sme2.5_03180.1_g00003.1, Sme2.5_03189.1_g00006.1, Sme2.5_03198.1_g00003.1, Sme2.5_03200.1_g00002.1, Sme2.5_03200.1_g00006.1, Sme2.5_03200.1_g00007.1, Sme2.5_03201.1_g00004.1, Sme2.5_03201.1_g00005.1, Sme2.5_03201.1_g00006.1, Sme2.5_03203.1_g00006.1, Sme2.5_03209.1_g00003.1, Sme2.5_03210.1_g00001.1, Sme2.5_03224.1_g00006.1, Sme2.5_03225.1_g00003.1, Sme2.5_03229.1_g00003.1, Sme2.5_03231.1_g00001.1, Sme2.5_03236.1_g00002.1, Sme2.5_03246.1_g00001.1, Sme2.5_03248.1_g00007.1, Sme2.5_03255.1_g00001.1, Sme2.5_03257.1_g00001.1, Sme2.5_03258.1_g00006.1, Sme2.5_03264.1_g00002.1, Sme2.5_03271.1_g00003.1, Sme2.5_03286.1_g00003.1,
Sme2.5_03288.1_g00003.1, Sme2.5_03290.1_g00013.1, Sme2.5_03296.1_g00005.1, Sme2.5_03301.1_g00001.1, Sme2.5_03306.1_g00005.1, Sme2.5_03313.1_g00004.1, Sme2.5_03320.1_g00002.1, Sme2.5_03323.1_g00008.1, Sme2.5_03331.1_g00001.1, Sme2.5_03340.1_g00003.1, Sme2.5_03340.1_g00004.1, Sme2.5_03341.1_g00004.1, Sme2.5_03343.1_g00003.1, Sme2.5_03344.1_g00001.1, Sme2.5_03344.1_g00002.1, Sme2.5_03353.1_g00001.1, Sme2.5_03356.1_g00008.1, Sme2.5_03358.1_g00004.1, Sme2.5_03361.1_g00003.1, Sme2.5_03371.1_g00001.1, Sme2.5_03373.1_g00007.1, Sme2.5_03383.1_g00003.1, Sme2.5_03384.1_g00001.1, Sme2.5_03387.1_g00006.1, Sme2.5_03395.1_g00003.1,
Sme2.5_03407.1_g00006.1, Sme2.5_03408.1_g00004.1, Sme2.5_03411.1_g00010.1, Sme2.5_03415.1_g00001.1, Sme2.5_03419.1_g00004.1, Sme2.5_03421.1_g00002.1, Sme2.5_03429.1_g00002.1, Sme2.5_03441.1_g00005.1, Sme2.5_03443.1_g00008.1, Sme2.5_03455.1_g00002.1, Sme2.5_03462.1_g00002.1, Sme2.5_03473.1_g00005.1, Sme2.5_03475.1_g00006.1, Sme2.5_03475.1_g00010.1, Sme2.5_03489.1_g00009.1, Sme2.5_03489.1_g00010.1, Sme2.5_03507.1_g00011.1, Sme2.5_03508.1_g00005.1, Sme2.5_03518.1_g00002.1, Sme2.5_03525.1_g00005.1, Sme2.5_03528.1_g00004.1, Sme2.5_03536.1_g00002.1, Sme2.5_03545.1_g00006.1, Sme2.5_03546.1_g00004.1, Sme2.5_03559.1_g00002.1,
Sme2.5_03561.1_g00007.1, Sme2.5_03570.1_g00002.1, Sme2.5_03572.1_g00001.1, Sme2.5_03572.1_g00006.1, Sme2.5_03572.1_g00007.1, Sme2.5_03579.1_g00001.1, Sme2.5_03581.1_g00001.1, Sme2.5_03583.1_g00006.1, Sme2.5_03585.1_g00004.1, Sme2.5_03585.1_g00007.1, Sme2.5_03592.1_g00009.1, Sme2.5_03593.1_g00004.1, Sme2.5_03594.1_g00006.1, Sme2.5_03595.1_g00004.1, Sme2.5_03611.1_g00001.1, Sme2.5_03614.1_g00009.1, Sme2.5_03617.1_g00005.1, Sme2.5_03621.1_g00001.1, Sme2.5_03625.1_g00004.1, Sme2.5_03629.1_g00004.1, Sme2.5_03643.1_g00011.1, Sme2.5_03647.1_g00005.1, Sme2.5_03652.1_g00002.1, Sme2.5_03653.1_g00002.1, Sme2.5_03662.1_g00003.1,
Sme2.5_03664.1_g00003.1, Sme2.5_03664.1_g00004.1, Sme2.5_03666.1_g00004.1, Sme2.5_03667.1_g00004.1, Sme2.5_03670.1_g00001.1, Sme2.5_03679.1_g00006.1, Sme2.5_03680.1_g00003.1, Sme2.5_03686.1_g00002.1, Sme2.5_03689.1_g00006.1, Sme2.5_03690.1_g00002.1, Sme2.5_03706.1_g00005.1, Sme2.5_03718.1_g00003.1, Sme2.5_03719.1_g00011.1, Sme2.5_03722.1_g00003.1, Sme2.5_03722.1_g00004.1, Sme2.5_03726.1_g00003.1, Sme2.5_03730.1_g00007.1, Sme2.5_03735.1_g00002.1, Sme2.5_03737.1_g00007.1, Sme2.5_03737.1_g00008.1, Sme2.5_03737.1_g00011.1, Sme2.5_03750.1_g00003.1, Sme2.5_03757.1_g00001.1, Sme2.5_03766.1_g00002.1, Sme2.5_03767.1_g00002.1,
Sme2.5_03771.1_g00001.1, Sme2.5_03771.1_g00006.1, Sme2.5_03772.1_g00003.1, Sme2.5_03773.1_g00004.1, Sme2.5_03773.1_g00010.1, Sme2.5_03778.1_g00003.1, Sme2.5_03782.1_g00004.1, Sme2.5_03794.1_g00004.1, Sme2.5_03796.1_g00003.1, Sme2.5_03796.1_g00004.1, Sme2.5_03799.1_g00002.1, Sme2.5_03801.1_g00004.1, Sme2.5_03809.1_g00002.1, Sme2.5_03813.1_g00001.1, Sme2.5_03813.1_g00002.1, Sme2.5_03817.1_g00004.1, Sme2.5_03821.1_g00005.1, Sme2.5_03824.1_g00007.1, Sme2.5_03827.1_g00002.1, Sme2.5_03832.1_g00007.1, Sme2.5_03833.1_g00005.1, Sme2.5_03844.1_g00002.1, Sme2.5_03844.1_g00005.1, Sme2.5_03845.1_g00005.1, Sme2.5_03847.1_g00004.1,
Sme2.5_03856.1_g00005.1, Sme2.5_03858.1_g00003.1, Sme2.5_03864.1_g00001.1, Sme2.5_03868.1_g00004.1, Sme2.5_03869.1_g00005.1, Sme2.5_03886.1_g00003.1, Sme2.5_03888.1_g00002.1, Sme2.5_03896.1_g00002.1, Sme2.5_03896.1_g00007.1, Sme2.5_03897.1_g00002.1, Sme2.5_03902.1_g00004.1, Sme2.5_03910.1_g00005.1, Sme2.5_03911.1_g00007.1, Sme2.5_03918.1_g00003.1, Sme2.5_03929.1_g00001.1, Sme2.5_03931.1_g00004.1, Sme2.5_03938.1_g00001.1, Sme2.5_03938.1_g00010.1, Sme2.5_03940.1_g00004.1, Sme2.5_03943.1_g00001.1, Sme2.5_03943.1_g00003.1, Sme2.5_03946.1_g00003.1, Sme2.5_03946.1_g00007.1, Sme2.5_03960.1_g00002.1, Sme2.5_03960.1_g00006.1,
Sme2.5_03966.1_g00001.1, Sme2.5_03971.1_g00002.1, Sme2.5_03973.1_g00005.1, Sme2.5_03987.1_g00001.1, Sme2.5_03988.1_g00002.1, Sme2.5_03988.1_g00006.1, Sme2.5_03990.1_g00004.1, Sme2.5_03991.1_g00002.1, Sme2.5_03999.1_g00005.1, Sme2.5_04002.1_g00008.1, Sme2.5_04004.1_g00003.1, Sme2.5_04004.1_g00004.1, Sme2.5_04017.1_g00007.1, Sme2.5_04022.1_g00006.1, Sme2.5_04027.1_g00001.1, Sme2.5_04032.1_g00002.1, Sme2.5_04033.1_g00001.1, Sme2.5_04040.1_g00001.1, Sme2.5_04042.1_g00001.1, Sme2.5_04045.1_g00003.1, Sme2.5_04047.1_g00006.1, Sme2.5_04049.1_g00001.1, Sme2.5_04054.1_g00002.1, Sme2.5_04060.1_g00005.1, Sme2.5_04063.1_g00002.1,
Sme2.5_04066.1_g00002.1, Sme2.5_04068.1_g00002.1, Sme2.5_04069.1_g00008.1, Sme2.5_04070.1_g00003.1, Sme2.5_04081.1_g00010.1, Sme2.5_04082.1_g00005.1, Sme2.5_04082.1_g00007.1, Sme2.5_04086.1_g00001.1, Sme2.5_04089.1_g00002.1, Sme2.5_04091.1_g00006.1, Sme2.5_04102.1_g00006.1, Sme2.5_04106.1_g00004.1, Sme2.5_04108.1_g00003.1, Sme2.5_04114.1_g00002.1, Sme2.5_04119.1_g00002.1, Sme2.5_04121.1_g00001.1, Sme2.5_04123.1_g00004.1, Sme2.5_04139.1_g00003.1, Sme2.5_04142.1_g00005.1, Sme2.5_04143.1_g00005.1, Sme2.5_04145.1_g00001.1, Sme2.5_04146.1_g00006.1, Sme2.5_04147.1_g00008.1, Sme2.5_04148.1_g00003.1, Sme2.5_04153.1_g00002.1,
Sme2.5_04177.1_g00002.1, Sme2.5_04178.1_g00002.1, Sme2.5_04188.1_g00003.1, Sme2.5_04205.1_g00003.1, Sme2.5_04206.1_g00003.1, Sme2.5_04211.1_g00002.1, Sme2.5_04219.1_g00003.1, Sme2.5_04228.1_g00002.1, Sme2.5_04230.1_g00001.1, Sme2.5_04235.1_g00002.1, Sme2.5_04245.1_g00001.1, Sme2.5_04281.1_g00002.1, Sme2.5_04284.1_g00001.1, Sme2.5_04286.1_g00006.1, Sme2.5_04288.1_g00004.1, Sme2.5_04294.1_g00006.1, Sme2.5_04301.1_g00002.1, Sme2.5_04302.1_g00003.1, Sme2.5_04306.1_g00005.1, Sme2.5_04312.1_g00006.1, Sme2.5_04320.1_g00005.1, Sme2.5_04321.1_g00004.1, Sme2.5_04326.1_g00002.1, Sme2.5_04335.1_g00006.1, Sme2.5_04339.1_g00002.1,
Sme2.5_04342.1_g00003.1, Sme2.5_04343.1_g00003.1, Sme2.5_04352.1_g00001.1, Sme2.5_04356.1_g00004.1, Sme2.5_04357.1_g00001.1, Sme2.5_04359.1_g00005.1, Sme2.5_04371.1_g00004.1, Sme2.5_04380.1_g00004.1, Sme2.5_04382.1_g00004.1, Sme2.5_04385.1_g00003.1, Sme2.5_04401.1_g00002.1, Sme2.5_04409.1_g00001.1, Sme2.5_04412.1_g00004.1, Sme2.5_04412.1_g00006.1, Sme2.5_04423.1_g00001.1, Sme2.5_04424.1_g00004.1, Sme2.5_04432.1_g00005.1, Sme2.5_04433.1_g00006.1, Sme2.5_04435.1_g00003.1, Sme2.5_04435.1_g00005.1, Sme2.5_04450.1_g00002.1, Sme2.5_04452.1_g00002.1, Sme2.5_04452.1_g00003.1, Sme2.5_04452.1_g00006.1, Sme2.5_04456.1_g00004.1,
Sme2.5_04460.1_g00004.1, Sme2.5_04470.1_g00006.1, Sme2.5_04471.1_g00004.1, Sme2.5_04479.1_g00006.1, Sme2.5_04480.1_g00006.1, Sme2.5_04483.1_g00001.1, Sme2.5_04485.1_g00004.1, Sme2.5_04485.1_g00005.1, Sme2.5_04486.1_g00005.1, Sme2.5_04490.1_g00003.1, Sme2.5_04499.1_g00001.1, Sme2.5_04499.1_g00004.1, Sme2.5_04499.1_g00005.1, Sme2.5_04503.1_g00004.1, Sme2.5_04504.1_g00003.1, Sme2.5_04516.1_g00005.1, Sme2.5_04525.1_g00001.1, Sme2.5_04525.1_g00003.1, Sme2.5_04530.1_g00003.1, Sme2.5_04536.1_g00001.1, Sme2.5_04541.1_g00011.1, Sme2.5_04541.1_g00012.1, Sme2.5_04550.1_g00001.1, Sme2.5_04551.1_g00003.1, Sme2.5_04572.1_g00003.1,
Sme2.5_04574.1_g00004.1, Sme2.5_04581.1_g00008.1, Sme2.5_04591.1_g00005.1, Sme2.5_04592.1_g00002.1, Sme2.5_04599.1_g00002.1, Sme2.5_04612.1_g00003.1, Sme2.5_04621.1_g00003.1, Sme2.5_04632.1_g00001.1, Sme2.5_04633.1_g00002.1, Sme2.5_04671.1_g00003.1, Sme2.5_04680.1_g00003.1, Sme2.5_04681.1_g00004.1, Sme2.5_04685.1_g00004.1, Sme2.5_04705.1_g00005.1, Sme2.5_04714.1_g00002.1, Sme2.5_04719.1_g00003.1, Sme2.5_04720.1_g00001.1, Sme2.5_04729.1_g00002.1, Sme2.5_04730.1_g00003.1, Sme2.5_04738.1_g00004.1, Sme2.5_04740.1_g00004.1, Sme2.5_04742.1_g00007.1, Sme2.5_04745.1_g00004.1, Sme2.5_04745.1_g00007.1, Sme2.5_04746.1_g00002.1,
Sme2.5_04748.1_g00003.1, Sme2.5_04754.1_g00004.1, Sme2.5_04760.1_g00003.1, Sme2.5_04770.1_g00001.1, Sme2.5_04776.1_g00004.1, Sme2.5_04778.1_g00004.1, Sme2.5_04785.1_g00005.1, Sme2.5_04797.1_g00004.1, Sme2.5_04801.1_g00006.1, Sme2.5_04803.1_g00002.1, Sme2.5_04807.1_g00002.1, Sme2.5_04808.1_g00001.1, Sme2.5_04808.1_g00002.1, Sme2.5_04816.1_g00013.1, Sme2.5_04820.1_g00002.1, Sme2.5_04833.1_g00004.1, Sme2.5_04833.1_g00006.1, Sme2.5_04837.1_g00003.1, Sme2.5_04843.1_g00004.1, Sme2.5_04850.1_g00002.1, Sme2.5_04851.1_g00002.1, Sme2.5_04853.1_g00003.1, Sme2.5_04861.1_g00001.1, Sme2.5_04872.1_g00005.1, Sme2.5_04874.1_g00003.1,
Sme2.5_04884.1_g00002.1, Sme2.5_04887.1_g00001.1, Sme2.5_04890.1_g00002.1, Sme2.5_04891.1_g00001.1, Sme2.5_04897.1_g00004.1, Sme2.5_04901.1_g00005.1, Sme2.5_04908.1_g00004.1, Sme2.5_04916.1_g00006.1, Sme2.5_04917.1_g00006.1, Sme2.5_04919.1_g00009.1, Sme2.5_04922.1_g00001.1, Sme2.5_04926.1_g00003.1, Sme2.5_04927.1_g00005.1, Sme2.5_04934.1_g00005.1, Sme2.5_04937.1_g00001.1, Sme2.5_04943.1_g00003.1, Sme2.5_04944.1_g00002.1, Sme2.5_04949.1_g00004.1, Sme2.5_04952.1_g00001.1, Sme2.5_04973.1_g00003.1, Sme2.5_04974.1_g00005.1, Sme2.5_04980.1_g00005.1, Sme2.5_04986.1_g00002.1, Sme2.5_05004.1_g00005.1, Sme2.5_05008.1_g00004.1,
Sme2.5_05008.1_g00005.1, Sme2.5_05012.1_g00011.1, Sme2.5_05046.1_g00002.1, Sme2.5_05062.1_g00001.1, Sme2.5_05066.1_g00001.1, Sme2.5_05071.1_g00002.1, Sme2.5_05072.1_g00003.1, Sme2.5_05072.1_g00004.1, Sme2.5_05075.1_g00002.1, Sme2.5_05076.1_g00003.1, Sme2.5_05084.1_g00002.1, Sme2.5_05091.1_g00005.1, Sme2.5_05115.1_g00001.1, Sme2.5_05121.1_g00005.1, Sme2.5_05122.1_g00006.1, Sme2.5_05130.1_g00005.1, Sme2.5_05131.1_g00001.1, Sme2.5_05139.1_g00004.1, Sme2.5_05150.1_g00004.1, Sme2.5_05156.1_g00002.1, Sme2.5_05164.1_g00001.1, Sme2.5_05165.1_g00003.1, Sme2.5_05168.1_g00002.1, Sme2.5_05168.1_g00007.1, Sme2.5_05172.1_g00004.1,
Sme2.5_05179.1_g00002.1, Sme2.5_05185.1_g00003.1, Sme2.5_05185.1_g00004.1, Sme2.5_05191.1_g00002.1, Sme2.5_05196.1_g00002.1, Sme2.5_05201.1_g00006.1, Sme2.5_05211.1_g00004.1, Sme2.5_05212.1_g00003.1, Sme2.5_05217.1_g00006.1, Sme2.5_05222.1_g00002.1, Sme2.5_05228.1_g00003.1, Sme2.5_05229.1_g00003.1, Sme2.5_05232.1_g00006.1, Sme2.5_05233.1_g00007.1, Sme2.5_05241.1_g00001.1, Sme2.5_05243.1_g00005.1, Sme2.5_05247.1_g00011.1, Sme2.5_05250.1_g00005.1, Sme2.5_05254.1_g00005.1, Sme2.5_05261.1_g00002.1, Sme2.5_05267.1_g00003.1, Sme2.5_05267.1_g00004.1, Sme2.5_05270.1_g00002.1, Sme2.5_05272.1_g00002.1, Sme2.5_05274.1_g00003.1,
Sme2.5_05276.1_g00002.1, Sme2.5_05291.1_g00001.1, Sme2.5_05295.1_g00002.1, Sme2.5_05302.1_g00007.1, Sme2.5_05308.1_g00001.1, Sme2.5_05322.1_g00004.1, Sme2.5_05324.1_g00004.1, Sme2.5_05345.1_g00004.1, Sme2.5_05350.1_g00002.1, Sme2.5_05367.1_g00003.1, Sme2.5_05376.1_g00004.1, Sme2.5_05376.1_g00010.1, Sme2.5_05378.1_g00001.1, Sme2.5_05388.1_g00006.1, Sme2.5_05394.1_g00003.1, Sme2.5_05396.1_g00001.1, Sme2.5_05403.1_g00002.1, Sme2.5_05404.1_g00001.1, Sme2.5_05405.1_g00001.1, Sme2.5_05418.1_g00001.1, Sme2.5_05420.1_g00003.1, Sme2.5_05424.1_g00002.1, Sme2.5_05438.1_g00003.1, Sme2.5_05438.1_g00004.1, Sme2.5_05438.1_g00006.1,
Sme2.5_05440.1_g00001.1, Sme2.5_05442.1_g00002.1, Sme2.5_05444.1_g00004.1, Sme2.5_05448.1_g00002.1, Sme2.5_05449.1_g00002.1, Sme2.5_05452.1_g00004.1, Sme2.5_05473.1_g00001.1, Sme2.5_05473.1_g00002.1, Sme2.5_05480.1_g00003.1, Sme2.5_05484.1_g00004.1, Sme2.5_05487.1_g00002.1, Sme2.5_05489.1_g00001.1, Sme2.5_05489.1_g00002.1, Sme2.5_05510.1_g00004.1, Sme2.5_05527.1_g00002.1, Sme2.5_05529.1_g00002.1, Sme2.5_05542.1_g00001.1, Sme2.5_05547.1_g00003.1, Sme2.5_05551.1_g00002.1, Sme2.5_05553.1_g00003.1, Sme2.5_05554.1_g00004.1, Sme2.5_05572.1_g00002.1, Sme2.5_05572.1_g00003.1, Sme2.5_05576.1_g00002.1, Sme2.5_05582.1_g00002.1,
Sme2.5_05584.1_g00007.1, Sme2.5_05586.1_g00002.1, Sme2.5_05590.1_g00004.1, Sme2.5_05596.1_g00002.1, Sme2.5_05601.1_g00003.1, Sme2.5_05602.1_g00005.1, Sme2.5_05609.1_g00004.1, Sme2.5_05609.1_g00007.1, Sme2.5_05613.1_g00005.1, Sme2.5_05634.1_g00008.1, Sme2.5_05638.1_g00001.1, Sme2.5_05646.1_g00006.1, Sme2.5_05654.1_g00003.1, Sme2.5_05657.1_g00002.1, Sme2.5_05659.1_g00003.1, Sme2.5_05664.1_g00003.1, Sme2.5_05676.1_g00004.1, Sme2.5_05678.1_g00001.1, Sme2.5_05685.1_g00004.1, Sme2.5_05685.1_g00005.1, Sme2.5_05688.1_g00001.1, Sme2.5_05688.1_g00006.1, Sme2.5_05696.1_g00003.1, Sme2.5_05698.1_g00001.1, Sme2.5_05706.1_g00002.1,
Sme2.5_05721.1_g00010.1, Sme2.5_05722.1_g00004.1, Sme2.5_05724.1_g00003.1, Sme2.5_05738.1_g00005.1, Sme2.5_05749.1_g00004.1, Sme2.5_05754.1_g00002.1, Sme2.5_05754.1_g00005.1, Sme2.5_05755.1_g00003.1, Sme2.5_05762.1_g00001.1, Sme2.5_05766.1_g00003.1, Sme2.5_05771.1_g00003.1, Sme2.5_05787.1_g00003.1, Sme2.5_05790.1_g00001.1, Sme2.5_05790.1_g00002.1, Sme2.5_05793.1_g00001.1, Sme2.5_05801.1_g00001.1, Sme2.5_05806.1_g00001.1, Sme2.5_05824.1_g00001.1, Sme2.5_05831.1_g00002.1, Sme2.5_05838.1_g00001.1, Sme2.5_05838.1_g00004.1, Sme2.5_05838.1_g00007.1, Sme2.5_05848.1_g00001.1, Sme2.5_05859.1_g00003.1, Sme2.5_05859.1_g00004.1,
Sme2.5_05864.1_g00001.1, Sme2.5_05865.1_g00001.1, Sme2.5_05881.1_g00002.1, Sme2.5_05883.1_g00001.1, Sme2.5_05897.1_g00001.1, Sme2.5_05898.1_g00004.1, Sme2.5_05899.1_g00001.1, Sme2.5_05901.1_g00002.1, Sme2.5_05920.1_g00003.1, Sme2.5_05923.1_g00002.1, Sme2.5_05928.1_g00003.1, Sme2.5_05933.1_g00002.1, Sme2.5_05943.1_g00002.1, Sme2.5_05946.1_g00001.1, Sme2.5_05946.1_g00002.1, Sme2.5_05948.1_g00008.1, Sme2.5_05951.1_g00005.1, Sme2.5_05967.1_g00006.1, Sme2.5_05984.1_g00003.1, Sme2.5_05999.1_g00006.1, Sme2.5_06006.1_g00003.1, Sme2.5_06008.1_g00003.1, Sme2.5_06012.1_g00001.1, Sme2.5_06012.1_g00003.1, Sme2.5_06012.1_g00005.1,
Sme2.5_06015.1_g00003.1, Sme2.5_06015.1_g00004.1, Sme2.5_06040.1_g00002.1, Sme2.5_06046.1_g00002.1, Sme2.5_06050.1_g00004.1, Sme2.5_06062.1_g00001.1, Sme2.5_06064.1_g00003.1, Sme2.5_06064.1_g00005.1, Sme2.5_06065.1_g00002.1, Sme2.5_06065.1_g00003.1, Sme2.5_06067.1_g00002.1, Sme2.5_06075.1_g00003.1, Sme2.5_06079.1_g00002.1, Sme2.5_06089.1_g00003.1, Sme2.5_06099.1_g00001.1, Sme2.5_06105.1_g00002.1, Sme2.5_06105.1_g00006.1, Sme2.5_06110.1_g00006.1, Sme2.5_06118.1_g00002.1, Sme2.5_06120.1_g00004.1, Sme2.5_06122.1_g00002.1, Sme2.5_06125.1_g00002.1, Sme2.5_06134.1_g00003.1, Sme2.5_06140.1_g00001.1, Sme2.5_06152.1_g00001.1,
Sme2.5_06161.1_g00001.1, Sme2.5_06169.1_g00002.1, Sme2.5_06171.1_g00004.1, Sme2.5_06180.1_g00001.1, Sme2.5_06180.1_g00002.1, Sme2.5_06182.1_g00003.1, Sme2.5_06199.1_g00003.1, Sme2.5_06205.1_g00003.1, Sme2.5_06214.1_g00003.1, Sme2.5_06216.1_g00001.1, Sme2.5_06223.1_g00005.1, Sme2.5_06246.1_g00002.1, Sme2.5_06251.1_g00001.1, Sme2.5_06251.1_g00003.1, Sme2.5_06256.1_g00004.1, Sme2.5_06258.1_g00003.1, Sme2.5_06260.1_g00001.1, Sme2.5_06267.1_g00006.1, Sme2.5_06269.1_g00003.1, Sme2.5_06271.1_g00004.1, Sme2.5_06273.1_g00001.1, Sme2.5_06275.1_g00004.1, Sme2.5_06279.1_g00002.1, Sme2.5_06293.1_g00003.1, Sme2.5_06293.1_g00005.1,
Sme2.5_06303.1_g00003.1, Sme2.5_06308.1_g00004.1, Sme2.5_06315.1_g00002.1, Sme2.5_06319.1_g00001.1, Sme2.5_06330.1_g00002.1, Sme2.5_06335.1_g00005.1, Sme2.5_06345.1_g00004.1, Sme2.5_06354.1_g00001.1, Sme2.5_06354.1_g00003.1, Sme2.5_06369.1_g00001.1, Sme2.5_06381.1_g00003.1, Sme2.5_06392.1_g00003.1, Sme2.5_06397.1_g00001.1, Sme2.5_06403.1_g00002.1, Sme2.5_06416.1_g00003.1, Sme2.5_06426.1_g00004.1, Sme2.5_06434.1_g00003.1, Sme2.5_06434.1_g00004.1, Sme2.5_06455.1_g00003.1, Sme2.5_06457.1_g00002.1, Sme2.5_06462.1_g00004.1, Sme2.5_06466.1_g00002.1, Sme2.5_06470.1_g00003.1, Sme2.5_06484.1_g00004.1, Sme2.5_06484.1_g00005.1,
Sme2.5_06484.1_g00007.1, Sme2.5_06485.1_g00002.1, Sme2.5_06485.1_g00003.1, Sme2.5_06488.1_g00004.1, Sme2.5_06502.1_g00001.1, Sme2.5_06528.1_g00002.1, Sme2.5_06530.1_g00003.1, Sme2.5_06557.1_g00002.1, Sme2.5_06559.1_g00001.1, Sme2.5_06572.1_g00007.1, Sme2.5_06574.1_g00001.1, Sme2.5_06580.1_g00001.1, Sme2.5_06582.1_g00005.1, Sme2.5_06583.1_g00001.1, Sme2.5_06588.1_g00002.1, Sme2.5_06588.1_g00004.1, Sme2.5_06594.1_g00003.1, Sme2.5_06598.1_g00002.1, Sme2.5_06607.1_g00001.1, Sme2.5_06613.1_g00002.1, Sme2.5_06631.1_g00001.1, Sme2.5_06631.1_g00003.1, Sme2.5_06632.1_g00001.1, Sme2.5_06656.1_g00002.1, Sme2.5_06656.1_g00003.1
